L-threonine degradation via oxydo-reductase pathway in Colwellia ponticola

Class: Amino-acid degradation. Proteins placed by automatic annotation (unreviewed entries).

Sub-pathway: glycine from L-threonine
Step 1 of 2: L-threonine 3-dehydrogenase (EC 1.1.1.103). Genes: tdh (FCS21_07955, A0A8H2JM24)
  L-threonine + NAD(+) = (2S)-2-amino-3-oxobutanoate + NADH + H(+) [RHEA:13161]
Step 2 of 2: glycine C-acetyltransferase (EC 2.3.1.29). Genes: kbl (FCS21_07960, A0A8H2JLG4)
  glycine + acetyl-CoA = (2S)-2-amino-3-oxobutanoate + CoA [RHEA:20736]
